# Solute transport > porins > outer membrane porin (OEP37)

Organism: Triticum dicoccoides
Source: MapMan bin assignment (PLAZA 5.0)

Genes assigned to this bin (4):
- LOC119308164 (outer envelope pore protein 37, chloroplastic-like)
- TRIDC5AG018380
- TRIDC6AG033830
- TRIDC6BG040350

Identifier: 24.4.5
Parent bin: Solute transport > porins
